Glycine and Serine Metabolism in Herbaspirillum autotrophicum IAM 14942
Subsystem of EMBL GEMs Herbaspirillum autotrophicum IAM 14942, a genome-scale metabolic model of Herbaspirillum autotrophicum IAM 14942. It holds 10 reactions and 15 genes.
The model file names no subsystems; reactions are grouped by the subsystem or pathway that their identifiers have in BiGG, VMH, KEGG or MetaCyc, so a group may be only a fragment of its pathway.

reaction | equation | compartment | EC | gene rule | PMID
DSERDHr: D-serine dehydrogenase | NADP+ + D-Serine ⇌ 2-Aminomalonate semialdehyde + H+ + NADPH | cytosol | - | WP_050463873.1 | -
LSERDHr: L-serine dehydrogenase | NADP+ + L-Serine ⇌ 2-Aminomalonate semialdehyde + H+ + NADPH | cytosol | 1.1.1.276 | WP_050463873.1 or WP_050464442.1 | -
GLYCK2: Glycerate kinase | ATP + (R)-Glycerate → D-Glycerate 2-phosphate + ADP + H+ | cytosol | 2.7.1.31 | WP_050463018.1 | -
PGCD: Phosphoglycerate dehydrogenase | 3-Phospho-D-glycerate + NAD+ → 3-Phosphohydroxypyruvate + H+ + NADH | cytosol | 1.1.1.95 | WP_050462125.1 or WP_050463100.1 or WP_050464532.1 or WP_050465010.1 | -
PSERT: Phosphoserine transaminase | 3-Phosphohydroxypyruvate + L-Glutamate → 2-Oxoglutarate + O-Phospho-L-serine | cytosol | 2.6.1.52 | WP_050463940.1 | -
PSP_L: Phosphoserine phosphatase (L-serine) | H2O + O-Phospho-L-serine → Phosphate + L-Serine | cytosol | 3.1.3.3 | WP_050461802.1 or WP_050462119.1 | -
GHMT2r: Glycine hydroxymethyltransferase, reversible | L-Serine + 5,6,7,8-Tetrahydrofolate ⇌ Glycine + H2O + 5,10-Methylenetetrahydrofolate | cytosol | 2.1.2.1 | WP_050463875.1 | -
GLYAT: Glycine C-acetyltransferase | Acetyl-CoA + Glycine ⇌ L-2-Amino-3-oxobutanoate + CoA | cytosol | 2.3.1.37 | - | -
SERD_L: L-serine deaminase | L-Serine → Ammonium + Pyruvate | cytosol | 4.3.1.19 | WP_050462793.1 or WP_050464188.1 or WP_083439029.1 | -
SERD_D: D-serine deaminase | D-Serine → Ammonium + Pyruvate | cytosol | 4.3.1.18 | WP_083439311.1 | -

Genes: WP_050463873.1, WP_050463875.1, WP_050463018.1, WP_050464442.1, WP_050462125.1, WP_050463100.1, WP_050464532.1, WP_050465010.1, WP_050463940.1, WP_050461802.1, WP_050462119.1, WP_083439311.1, WP_050462793.1, WP_050464188.1, WP_083439029.1